Organism: Solanum tuberosum
Source: MapMan bin assignment (Mercator4 v7, UniTato)

Genes assigned to this bin (1):
- Soltu.DM.03G011720

MapMan bin: Protein homeostasis > ubiquitin-proteasome system > ubiquitin-fold protein deconjugation > UBQ deconjugation > UBP deubiquitinase activities > deubiquitinase *(UBP26)
Identifier: 19.2.3.1.1.11
Parent bin: Protein homeostasis > ubiquitin-proteasome system > ubiquitin-fold protein deconjugation > UBQ deconjugation > UBP deubiquitinase activities
